L-phenylalanine degradation in Photobacterium frigidiphilum

Class: Amino-acid degradation. Proteins placed by automatic annotation (unreviewed entries).

Sub-pathway: acetoacetate and fumarate from L-phenylalanine
Step 1 of 6: phenylalanine 4-monooxygenase (EC 1.14.16.1). Genes: C9J12_26735 (A0A2T3J7C0)
  (6R)-L-erythro-5,6,7,8-tetrahydrobiopterin + L-phenylalanine + O2 = (4aS,6R)-4a-hydroxy-L-erythro-5,6,7,8-tetrahydrobiopterin + L-tyrosine [RHEA:20273]
